Pathway: Base excision repair - Chondrus crispus (carragheen)
KEGG pathway ccp03410
Organism: Chondrus crispus (carragheen) (Eukaryotes > Plants > Red algae > Florideophyceae)
Projected from a reference pathway through KEGG orthologs, so not all of it need apply to this organism.
Only part of this genome's gene assignments is listed here.
Class: Genetic Information Processing > Replication and repair

Base excision repair (BER) is the predominant DNA damage repair pathway for the processing of small base lesions, derived from oxidation and alkylation damages. BER is normally defined as DNA repair initiated by lesion-specific DNA glycosylases and completed by either of the two sub-pathways: short-patch BER where only one nucleotide is replaced and long-patch BER where 2-13 nucleotides are replaced. Each sub-pathway of BER relies on the formation of protein complexes that assemble at the site of the DNA lesion and facilitate repair in a coordinated fashion. This process of complex formation appears to provide an increase in specificity and efficiency to the BER pathway, thereby facilitating the maintenance of genome integrity by preventing the accumulation of highly toxic repair intermediates.

Genes:
  CHC_T00003762001: hypothetical protein [K02324; EC 2.7.7.7]
  CHC_T00002866001: hypothetical protein [K02325; EC 2.7.7.7]
  CHC_T00007205001: hypothetical protein [K02327; EC 2.7.7.7]
  CHC_T00008124001: hypothetical protein [K02328]
  CHC_T00010150001: DNA polymerase type I with a mitochondrial signal peptide [K02335; EC 2.7.7.7]
  CHC_T00005704001: hypothetical protein [K03512; EC 2.7.7.7, 4.2.99.-]
  CHC_T00004281001: hypothetical protein [K03575; EC 3.2.2.31]
  CHC_T00004109001: hypothetical protein [K03648; EC 3.2.2.27]
  CHC_T00006651001: hypothetical protein [K03660; EC 3.2.2.-, 4.2.99.18]
  CHC_T00000005001: hypothetical protein [K04799; EC 3.1.-.-]
  CHC_T00003385001: hypothetical protein [K08073; EC 3.1.3.32, 2.7.1.78]
  CHC_T00010250001: DNA Ligase I [K10747; EC 6.5.1.1, 6.5.1.6, 6.5.1.7]
  CHC_T00001637001: hypothetical protein [K10755]
  CHC_T00005835001: hypothetical protein [K10755]
  CHC_T00003399001: hypothetical protein [K10756]
  CHC_T00005398001: hypothetical protein [K10756]
  CHC_T00005119001: hypothetical protein [K10771; EC 3.1.11.2]
  CHC_T00000546001: hypothetical protein [K10773; EC 3.2.2.-, 4.2.99.18]
  CHC_T00003917001: hypothetical protein [K10798; EC 2.4.2.-]
